Monobactam biosynthesis - Thermus aquaticus
KEGG pathway taq00261
Organism: Thermus aquaticus (Prokaryotes > Bacteria > Deinococcota > Thermus)
The steps and any description are KEGG's general ones. This genome's genes are matched to them by orthology.
Class: Metabolism > Biosynthesis of other secondary metabolites

Reactions
* L-Aspartate => 4-Phospho-L-aspartate. ATP + L-Aspartate <=> ADP + 4-Phospho-L-aspartate (R00480, EC 2.7.2.4). Catalysed by aspartate kinase: TO73_1769.
* Sulfate => Adenylyl sulfate. ATP + Sulfate <=> Diphosphate + Adenylyl sulfate (R00529, EC 2.7.7.4). Catalysed by sulfate adenylyltransferase: TO73_0872.
* Pyruvate + L-Aspartate 4-semialdehyde => (2S,4S)-4-Hydroxy-2,3,4,5-tetrahydrodipicolinate. L-Aspartate 4-semialdehyde + Pyruvate <=> (2S,4S)-4-Hydroxy-2,3,4,5-tetrahydrodipicolinate + H2O (R10147, EC 4.3.3.7). Catalysed by 4-hydroxy-tetrahydrodipicolinate synthase: TO73_1005.

Other genes on the map
* TO73_1359: aspartate-semialdehyde dehydrogenase [K00133; EC 1.2.1.11]
